1433516.3 (emmamglass/ProbioticsAndWomensHealth): Thiamine metabolism
Organism: Streptococcus chosunensis
9 reactions and 12 genes.
The model file names no subsystems; reactions are grouped by the subsystem or pathway that their identifiers have in BiGG, VMH, KEGG or MetaCyc, so a group may be only a fragment of its pathway.
Gene identifiers with a prefix, such as std:SPPN_03695, appear to be sequence matches in KEGG and can belong to other species.

- 4-Methyl-5--2-hydroxyethyl-thiazole + ATP ⇌ 4-Methyl-5--2-phosphoethyl-thiazole + ADP + H+ in the cytosol. Hydroxyethylthiazole Kinase (EC 2.7.1.50), encoded by std:SPPN_03695 or spr:spr0629.
- 4-Amino-2-methyl-5-diphosphomethylpyrimidine + H+ + 4-Methyl-5--2-phosphoethyl-thiazole ⇌ PPi + Thiamine phosphate in the cytosol. Tmp-Ppase (EC 2.5.1.3), encoded by sgw:D7D53_01860 or sgw:D7D53_01895.
- Thiamine phosphate + ADP → Thiamin + ATP in the cytosol. ATP:thiamine phosphotransferase (EC 2.7.1.89), encoded by pia:PI2015_0657.
- ATP + Thiamin ⇌ AMP + TPP + H+ in the cytosol. Thiamine Pyrophosphokinase (EC 2.7.6.2), encoded by snt:SPT_1961.
- H2O + TPP ⇌ Phosphate + H+ + Thiamine phosphate in the cytosol. Thiamin Diphosphate Phosphohydrolase (EC 3.6.1.15), encoded by ert:EUR_27860 or snt:SPT_1963 or psuu:Psuf_007680.
- H2O + Thiamine phosphate → Phosphate + H+ + Thiamin in the cytosol. Rxnqt-4191.D (EC 3.1.3.-, 3.1.3.100, 3.1.3.2), encoded by ert:EUR_27860 or snt:SPT_1963 or psuu:Psuf_007680.
- Toxopyrimidine + 4-Methyl-5--2-hydroxyethyl-thiazole → H2O + Thiamin in the cytosol. Thiamin Hydrolase (EC 3.5.99.2), encoded by sgw:D7D53_01850 or sgw:D7D53_01880.
- ATP + Toxopyrimidine ⇌ ADP + H+ + 4-Amino-5-phosphomethyl-2-methylpyrimidine in the cytosol. Hydroxymethylpyrimidine Kinase (Phosphorylating) (EC 2.7.1.49), encoded by sgw:D7D53_01900.
- 4-Amino-5-phosphomethyl-2-methylpyrimidine + ATP ⇌ ADP + 4-Amino-2-methyl-5-diphosphomethylpyrimidine in the cytosol. Hydroxymethylpyrimidine Phosphokinase (EC 2.7.4.7), encoded by sgw:D7D53_01900.

Genes: pia:PI2015_0657, std:SPPN_03695, spr:spr0629, snt:SPT_1961, ert:EUR_27860, snt:SPT_1963, psuu:Psuf_007680, sgw:D7D53_01860, sgw:D7D53_01895, sgw:D7D53_01850, sgw:D7D53_01880, sgw:D7D53_01900